Organism: Albidovulum inexpectatum. Proteins placed by automatic annotation (unreviewed entries).

Member: UDP-N-acetylglucosamine diphosphorylase (EC 2.7.7.23); glucosamine-1-phosphate N-acetyltransferase (EC 2.3.1.157). Genes: glmU (LV82_01049, A0A2S5JK73)
  N-acetyl-alpha-D-glucosamine 1-phosphate + UTP + H(+) = UDP-N-acetyl-alpha-D-glucosamine + diphosphate [RHEA:13509]
  alpha-D-glucosamine 1-phosphate + acetyl-CoA = N-acetyl-alpha-D-glucosamine 1-phosphate + CoA + H(+) [RHEA:13725]
Member: UDP-3-O-(3-hydroxymyristoyl)glucosamine N-acyltransferase (EC 2.3.1.191). Genes: lpxD (LV82_01097, A0A2S5JK99)
  a UDP-3-O-[(3R)-3-hydroxyacyl]-alpha-D-glucosamine + a (3R)-hydroxyacyl-[ACP] = a UDP-2-N,3-O-bis[(3R)-3-hydroxyacyl]-alpha-D-glucosamine + holo-[ACP] + H(+) [RHEA:53836]
Member: lipid-A-disaccharide synthase (EC 2.4.1.182). Genes: lpxB (LV82_02393, A0A2S5JFG5)
  a lipid X + a UDP-2-N,3-O-bis[(3R)-3-hydroxyacyl]-alpha-D-glucosamine = a lipid A disaccharide + UDP + H(+) [RHEA:67828]

Pathway: LPS lipid A biosynthesis (bacterial outer membrane biogenesis) in Albidovulum inexpectatum.
